# Leuconostoc pseudomesenteroides CBA3630

Carbohydrate-active enzymes of this genome, by CAZy family (locus or protein name [GenBank protein]).
Taxonomy ID: 33968
Lineage: cellular organisms; Bacteria; Bacillati; Bacillota; Bacilli; Lactobacillales; Lactobacillaceae; Leuconostoc
Glycoside Hydrolases (GH) in 35 proteins; GlycosylTransferases (GT) in 30 proteins; Carbohydrate Esterases (CE) in 1 proteins; Carbohydrate-Binding Modules (CBM) in 8 proteins

GH1 (4): FGL85_07040 [QEA42279.1]; FGL85_10240 [QEA42858.1]; FGL85_10245 [QEA42859.1]; FGL85_09865 [QEA42785.1]
GH2 (1): FGL85_03445 [QEA41624.1]
GH3 (1): FGL85_06985 [QEA42269.1]
GH8 (2): FGL85_07960 [QEA42436.1]; FGL85_08690 [QEA42565.1]
GH13 (7): FGL85_08895 [QEA42604.1]; FGL85_08960 [QEA42617.1]; FGL85_08885 [QEA42602.1]; FGL85_08005 [QEA42444.1]; FGL85_00075 (GtfA) [QEA41042.1]; FGL85_08965 [QEA42618.1]; FGL85_08010 [QEA42445.1]
GH25 (2): FGL85_05130 [QEA41915.1]; FGL85_09460 [QEA42711.1]
GH32 (2): FGL85_07060 [QEA42283.1]; FGL85_06955 [QEA42264.1]
GH36 (1): FGL85_10065 [QEA42824.1]
GH42 (1): FGL85_07560 [QEA42372.1]
GH43+CBM91 (1): FGL85_03370 [QEA41610.1]
GH53 (1): FGL85_07550 [QEA42370.1]
GH65 (2): FGL85_08915 [QEA42608.1]; FGL85_04960 [QEA41885.1]
GH70 (2): FGL85_08270 [QEA42491.1]; FGL85_02625 [QEA41477.1]
GH73 (2): FGL85_04775 [QEA41849.1]; FGL85_05345 [QEA41953.1]
GH94 (1): FGL85_06990 [QEA42270.1]
GH170 (1): FGL85_01270 [QEA41260.1]
GHnc (1): FGL85_10905 [QEA42983.1]
GT2 (14): FGL85_09445 [QEA42708.1]; FGL85_09425 [QEA42704.1]; FGL85_07965 [QEA43072.1]; FGL85_05935 [QEA42064.1]; FGL85_09580 [QEA42732.1]; FGL85_07770 [QEA42402.1]; FGL85_09570 [QEA42730.1]; FGL85_00205 [QEA41065.1]; FGL85_08510 [QEA42537.1]; FGL85_08695 [QEA42566.1]; FGL85_08230 [QEA42486.1]; FGL85_04220 (fragment) [QEA41751.1]; FGL85_09410 [QEA42702.1]; FGL85_09470 [QEA42713.1]
GT4 (8): FGL85_06625 [QEA42200.1]; FGL85_03340 [QEA43038.1]; FGL85_02950 [QEA43035.1]; FGL85_00060 [QEA41039.1]; FGL85_02520 [QEA41459.1]; FGL85_04235 [QEA41753.1]; FGL85_06630 [QEA42201.1]; FGL85_00055 [QEA41038.1]
GT28 (1): FGL85_09920 (MurG) [QEA42795.1]
GT32 (1): FGL85_04230 [QEA43044.1]
GT51 (2): FGL85_06345 [QEA42145.1]; FGL85_05790 [QEA42037.1]
GT111 (1): FGL85_09435 [QEA42706.1]
GT113 (1): FGL85_04595 [QEA41816.1]
GT119 (2): FGL85_10470 [QEA42903.1]; FGL85_00855 [QEA41186.1]
CE9 (1): FGL85_04535 (NagA) [QEA41804.1]
CBM34+GH13 (1): FGL85_08955 [QEA42616.1]
CBM50 (2): FGL85_04435 [QEA41785.1]; FGL85_05745 [QEA42028.1]
CBM50+CBM50 (2): FGL85_00440 [QEA41110.1]; FGL85_00450 [QEA41112.1]
CBM50+CBM50+CBM50+CBM50+CBM50+GH73 (1): FGL85_07335 [QEA42333.1]
CBM50+GHnc (1): FGL85_03180 [QEA41579.1]